Organism: Pan troglodytes

Ligands in cell-cell communication lists:
1. PENK: listed by ConnectomeDB2025; inferred from the human pair; PMID 11850634, 15163697

Receptor: MRGPRX1